One subsystem of Path2Models BMID000000142380, a genome-scale metabolic model of uncultured Sulfuricurvum sp. RIFRC-1: 1 reaction and 1 gene.
The model assigns no subsystems; reactions are grouped by the KEGG pathway of their KEGG reaction, so a group may be only a fragment of its pathway. Arrows are two-way because the pipeline did not curate directions.

1. ATP:D-glucose 6-phosphotransferase, EC 2.7.1.1, 2.7.1.2
   H(+) + beta-D-glucose 6-phosphate(2-) + ADP <-> ATP + D-glucopyranose  (intracellular)
   Genes: B649_05360
   KEGG R00299

Subsystem: Butirosin and neomycin biosynthesis